Subunit: CSRNP2
Organism: Homo sapiens

Predicted complexes listed under this subunit:
1. RASIP1, PPP1R18, CSRNP2 [hu.MAP3]